Organism: Debaryomyces fabryi. Proteins placed by automatic annotation (unreviewed entries).

Sub-pathway: prephenate from chorismate
Step 1 of 1: chorismate mutase (EC 5.4.99.5). Genes: AC631_00511 (A0A0V1Q5E1)
  chorismate = prephenate [RHEA:13897]

Pathway: prephenate biosynthesis (metabolic intermediate biosynthesis) in Debaryomyces fabryi.
